Sphingolipid metabolism in Oryctes borbonicus

Class: Lipid metabolism. Proteins placed by automatic annotation (unreviewed entries).

Member. Genes: AMK59_7839 (A0A0T6ATU0)
  UDP-alpha-D-xylose + an N-acylsphing-4-enine = a beta-D-xylosyl-(1<->1')-N-acylsphing-4-enine + UDP + H(+) [RHEA:70243]
  N-(9Z-octadecenoyl)-sphing-4-enine + UDP-alpha-D-xylose = beta-D-xylosyl-(1<->1')-N-(9Z-octadecenoyl)-sphing-4-enine + UDP + H(+) [RHEA:70247]
Other members. Genes: AMK59_6029 (A0A0T6B1M0), AMK59_1825 (A0A0T6BHN9)
